Translation factors in Rubripirellula lacrimiformis K22.7

Genome GCF_007741535.1 (Planctomycetota); 11 of 21 orthologous groups present.

- SUI1, Translation initiation factor 1 (eIF-1/SUI1) (COG0023): K227x_RS21700 (WP_145172856.1, 126 aa)
- TufA, Translation elongation factor EF-Tu, a GTPase (COG0050): K227x_RS24140 (WP_145173956.1, 398 aa)
- Pth, Peptidyl-tRNA hydrolase (COG0193; EC 3.1.1.29): K227x_RS07150 (WP_145168892.1, 214 aa)
- PrfA, Protein chain release factor RF1 (COG0216): K227x_RS04020 (WP_145168177.1, 360 aa), K227x_RS07920 (WP_246146664.1, 198 aa)
- Efp, Translation elongation factor P (EF-P)/translation initiation factor 5A (eIF-5A) (COG0231): K227x_RS11810 (WP_145169673.1, 189 aa), K227x_RS12975 (WP_145170013.1, 187 aa)
- Tsf, Translation elongation factor EF-Ts (COG0264): K227x_RS20145 (WP_145172334.1, 325 aa)
- InfC, Translation initiation factor IF-3 (COG0290): K227x_RS24515 (WP_145174131.1, 176 aa)
- InfA, Translation initiation factor IF-1 (COG0361): K227x_RS27920 (WP_145175822.1, 73 aa)
- FusA, Translation elongation factor EF-G, a GTPase (COG0480): K227x_RS11580 (WP_145169639.1, 695 aa), K227x_RS22380 (WP_145173086.1, 697 aa)
- InfB, Translation initiation factor IF-2, a GTPase (COG0532): K227x_RS23625 (WP_145173696.1, 1013 aa)
- PrfB, Protein chain release factor PrfB (COG1186): K227x_RS25995 (WP_145174868.1, 143 aa)
Not found in this genome: SUI2 (COG1093), GCD2 (COG1184), eRF1 (COG1503), GCD7 (COG1601), TIF6 (COG1976), EFB1 (COG2092), SelB (COG3276), PrfC (COG4108), TEF1 (COG5256), GCD11 (COG5257)
